A KEGG organism pathway
Organism: Brevibacterium luteolum (Prokaryotes > Bacteria > Actinomycetota > Brevibacterium)
The steps and any description are KEGG's general ones. This genome's genes are matched to them by orthology.

[Reaction sequence 1 (genes listed for only part of it)]
1) D-Glucose 1-phosphate => UDP-glucose. Reaction R00289. No gene is listed for this step.
2) UDP-glucose => UDP-6-sulfoquinovose. UDP-glucose + Sulfite <=> UDP-6-sulfoquinovose + H2O (R05775, EC 3.13.1.1). Catalysed by UDP-sulfoquinovose synthase: EW640_03355.
3) UDP-6-sulfoquinovose + 1,2-Diacyl-sn-glycerol => Sulfoquinovosyldiacylglycerol. UDP-6-sulfoquinovose + 1,2-Diacyl-sn-glycerol <=> Sulfoquinovosyldiacylglycerol + UDP (R06867). Catalysed by sulfoquinovosyltransferase: EW640_03350.

[Further reactions]
- (2R)-3-Sulfolactate <=> 3-Sulfopyruvate. (2R)-3-Sulfolactate + NAD+ <=> 3-Sulfopyruvate + NADH + H+ (R07136, EC 1.1.1.37). Catalysed by malate dehydrogenase: EW640_02210.

This pathway is Sulfoquinovose metabolism - Brevibacterium luteolum.
KEGG pathway blut00566
